hexaprenyl diphosphate biosynthesis

Organism: Theobroma cacao
Source: CocoaCyc enzyme list, placed on PMN pathways by enzyme name (computationally predicted pathway/genome database)

Reactions in order:
1. (2E,6E)-farnesyl diphosphate + 3 3-methylbut-3-en-1-yl diphosphate => all-trans-hexaprenyl diphosphate + 3 diphosphate (EC 2.5.1.83; TRANS-PENTAPRENYLTRANSFERASE-RXN)
   enzyme: hexaprenyl-diphosphate synthase, encoded by Thecc.07G140500

Genes (1): Thecc.07G140500

Identifier: HEXPPSYN-PWY
Pathway class: All-trans Polyprenyl Diphosphate Biosynthesis
Linked pathways: (2E,6E)-farnesyl diphosphate -> trans, trans-farnesyl diphosphate biosynthesis -> superpathway of ergosterol biosynthesis I; all-trans-hexaprenyl diphosphate -> ubiquinol-6 biosynthesis from 4-hydroxybenzoate (eukaryotic) -> ubiquinol-6 biosynthesis from 4-aminobenzoate (yeast)
Evidence in the reference record: computational

Summary (from the reference record of this pathway):
In this pathway multiple units of isopentenyl diphosphate (IPP) undergo a series of polymerizations to form a polyisoprenoid chain.

The sequential addition of isoprenyl units to (2E,6E)-farnesyl diphosphate is performed by polyprenyl diphosphate synthase enzymes such as the Escherichia coli enzyme octaprenyl diphosphate synthase.

Additional isoprenoid units are added to a maximal length that is determined by the specific enzyme. Most organisms generate polyprenyl chains of predominantly one length. Once completed, the polyprenyl chain is incorporated into other molecules, such as quinones. The enzyme that attaches the polyprenyl chain to the quinone precursor molecule does not have a preference towards a particular length. Thus, the length of the polyprenyl chain in the mature quinone molecule is determined by the predominant polyprenyl diphosphate synthase enzyme of the organism.

In most organisms there is one type of a predominant quinone, with a specific polyprenyl chain length. However, most organisms also have minor amounts of quinones with a different polyprenyl chain length. Quinones that contain a chain of 6 isoprenyl units are not common in bacteria, although they are quite common in yeast. Among the bacteria whose primary quinone contains a 6-isoprenyl chain are members of the Gram-negative genera Helicobacter pylori [PMID 8674971], Capnocytophaga and Desulfovibrio, as well as some members of the Gram-positive genus Staphylococcus. For a review detailing the polyprenyl chain length distribution in different bacteria, see [PMID 7022156].

In Saccharomyces cerevisiae the initial addition of two isoprenyl units to form (2E,6E)-farnesyl diphosphate is catalyzed by farnesyl diphosphate synthase, encoded by FPP1. An additional unit is added by farnesyltranstransferase (encoded by BTS1), resulting in formation of geranylgeranyl diphosphate. The last enzyme in this pathway is hexaprenyl diphosphate synthase (encoded by COQ1), which adds additional isoprenoid units to a maximal length of 6 units. When yeast COQ1 mutants are complemented with homologs from other organisms, ubiquinone biosynthesis is restored, but the tail lenghth of the quinone depends on the source of the enzyme [PMID 9324242].
